Organism: Vidua chalybeata. Proteins placed by automatic annotation (unreviewed entries).

Sub-pathway: orotate from (S)-dihydroorotate (quinone route)
Step 1 of 1: dihydroorotate dehydrogenase (quinone) (EC 1.3.5.2). Genes: Dhodh (VIDCHA_R05065, A0A851KMD3)
  (S)-dihydroorotate + a quinone = orotate + a quinol [RHEA:30187]

Sub-pathway: UMP from orotate
Step 2 of 2: orotidine-5'-phosphate decarboxylase (EC 4.1.1.23); orotate phosphoribosyltransferase (EC 2.4.2.10). Genes: Umps (VIDCHA_R02152, A0A851KFG5)
  orotidine 5'-phosphate + H(+) = UMP + CO2 [RHEA:11596]
  orotidine 5'-phosphate + diphosphate = orotate + 5-phospho-alpha-D-ribose 1-diphosphate [RHEA:10380]

Pathway: UMP biosynthesis via de novo pathway (pyrimidine metabolism) in Vidua chalybeata.
